D-ribose degradation in Gimesia panareensis

Class: Carbohydrate metabolism. Proteins placed by automatic annotation (unreviewed entries).

Sub-pathway: D-ribose 5-phosphate from beta-D-ribopyranose
Step 2 of 2: ribokinase (EC 2.7.1.15). Genes: rbsK_2 (Enr10x_26970, A0A517Q6X3)
  D-ribose + ATP = D-ribose 5-phosphate + ADP + H(+) [RHEA:13697]
